Organism: Coffea canephora
Source: MapMan bin assignment (PLAZA 5.0)

Control (79):
Cc00_g07740, Cc00_g11820, Cc00_g16730, Cc00_g24520, Cc00_g25030, Cc00_g35310, Cc01_g01650, Cc01_g07330, Cc01_g07380, Cc01_g08610, Cc01_g10200, Cc01_g13170, Cc01_g16560, Cc01_g17050, Cc01_g17060, Cc01_g18840, Cc01_g19450, Cc01_g20560, Cc02_g04880, Cc02_g10500, Cc02_g18650, Cc02_g19440, Cc02_g19960, Cc02_g24650, Cc02_g25260,
Cc02_g32830, Cc02_g33260, Cc02_g33470, Cc03_g03490, Cc03_g07700, Cc03_g07710, Cc04_g03010, Cc04_g03430, Cc04_g03650, Cc04_g06700, Cc04_g15910, Cc05_g04100, Cc05_g05150, Cc05_g05930, Cc05_g16520, Cc06_g00120, Cc06_g02330, Cc06_g06370, Cc06_g09920, Cc06_g09960, Cc06_g19290, Cc06_g20060, Cc06_g20570, Cc07_g05910, Cc07_g06170,
Cc07_g06410, Cc07_g07010, Cc07_g11680, Cc07_g14300, Cc07_g15140, Cc07_g19430, Cc08_g07690, Cc08_g08360, Cc08_g09180, Cc08_g09900, Cc09_g08940, Cc09_g10730, Cc10_g00590, Cc10_g00620, Cc10_g01770, Cc10_g02490, Cc10_g04890, Cc10_g05280, Cc10_g05720, Cc10_g08910, Cc10_g12480, Cc10_g15620, Cc11_g04370, Cc11_g05730, Cc11_g06580,
Cc11_g14290, Cc11_g14880, Cc11_g15590, Cc11_g16650

DNA replication (76):
Cc01_g09080, Cc00_g03440, Cc08_g15970, Cc08_g14150, Cc06_g05940, Cc02_g38160, Cc02_g17120, Cc09_g04600, Cc11_g16560, Cc02_g09610, Cc01_g09170, Cc11_g09280, Cc09_g06280, Cc11_g17150, Cc01_g09530, Cc00_g11120, Cc03_g10740, Cc02_g21180, Cc01_g04070, Cc01_g07900, Cc06_g23450, Cc00_g25540, Cc02_g07010, Cc02_g36030, Cc00_g27240,
Cc01_g13700, Cc05_g14440, Cc00_g07660, Cc07_g06110, Cc05_g10930, Cc11_g12550, Cc01_g14050, Cc01_g19180, Cc01_g21380, Cc05_g09830, Cc00_g16960, Cc01_g19170, Cc10_g10830, Cc00_g16120, Cc01_g10340, Cc06_g03430, Cc07_g17780, Cc01_g15290, Cc06_g13200, Cc04_g09090, Cc08_g02710, Cc04_g04100, Cc10_g12180, Cc01_g16780, Cc01_g18450,
Cc02_g18510, Cc02_g27310, Cc02_g16220, Cc03_g13530, Cc06_g21450, Cc01_g13040, Cc02_g28170, Cc10_g04310, Cc02_g07820, Cc03_g01420, Cc11_g00500, Cc07_g18900, Cc02_g19240, Cc07_g00810, Cc02_g33870, Cc06_g16670, Cc11_g13100, Cc08_g05150, Cc04_g06230, Cc06_g03540, Cc06_g11960, Cc02_g07660, Cc11_g14860, Cc06_g04060, Cc06_g06720,
Cc02_g05520

Mitosis and meiosis (147):
Cc00_g04280, Cc00_g06540, Cc00_g07660, Cc00_g18670, Cc00_g33070, Cc01_g03500, Cc01_g03530, Cc01_g05640, Cc01_g06110, Cc01_g06160, Cc01_g06180, Cc01_g08340, Cc01_g08350, Cc01_g10010, Cc01_g10360, Cc01_g11370, Cc01_g14730, Cc01_g15520, Cc01_g15530, Cc01_g15850, Cc01_g18290, Cc01_g18300, Cc01_g19550, Cc01_g20100, Cc01_g21750,
Cc02_g00420, Cc02_g00600, Cc02_g02990, Cc02_g03100, Cc02_g04490, Cc02_g05730, Cc02_g06140, Cc02_g06280, Cc02_g06550, Cc02_g07630, Cc02_g09440, Cc02_g10720, Cc02_g12490, Cc02_g13030, Cc02_g13300, Cc02_g15410, Cc02_g19760, Cc02_g22230, Cc02_g22260, Cc02_g22580, Cc02_g22770, Cc02_g23590, Cc02_g24070, Cc02_g27380, Cc02_g27560,
Cc02_g29470, Cc02_g31000, Cc02_g31350, Cc02_g36490, Cc02_g37210, Cc02_g38050, Cc02_g39140, Cc03_g01540, Cc03_g01780, Cc03_g01810, Cc03_g02160, Cc03_g04350, Cc03_g07180, Cc03_g08470, Cc03_g09140, Cc03_g10760, Cc03_g11260, Cc04_g03220, Cc04_g03580, Cc04_g05890, Cc04_g07860, Cc04_g08300, Cc04_g08450, Cc04_g10870, Cc04_g11480,
Cc04_g11830, Cc04_g12560, Cc04_g15930, Cc05_g01430, Cc05_g01720, Cc05_g03670, Cc05_g07490, Cc05_g07520, Cc05_g10710, Cc05_g10990, Cc05_g13960, Cc05_g14850, Cc05_g14960, Cc06_g00810, Cc06_g02850, Cc06_g05460, Cc06_g05940, Cc06_g06510, Cc06_g06720, Cc06_g09650, Cc06_g10870, Cc06_g11960, Cc06_g13200, Cc06_g13270, Cc06_g14750,
Cc06_g16370, Cc06_g18890, Cc06_g23360, Cc07_g00590, Cc07_g00780, Cc07_g01890, Cc07_g03380, Cc07_g03930, Cc07_g07020, Cc07_g09670, Cc07_g11010, Cc07_g11910, Cc07_g12560, Cc07_g13160, Cc07_g13300, Cc07_g16660, Cc07_g19240, Cc08_g00030, Cc08_g04380, Cc08_g05150, Cc08_g11470, Cc08_g11750, Cc08_g11770, Cc08_g12230, Cc08_g13760,
Cc08_g15260, Cc09_g00310, Cc09_g04200, Cc09_g04930, Cc09_g06560, Cc09_g06600, Cc09_g07650, Cc10_g00160, Cc10_g02010, Cc10_g07230, Cc10_g08640, Cc10_g10070, Cc10_g10510, Cc10_g11730, Cc10_g11800, Cc10_g14800, Cc11_g10340, Cc11_g12460, Cc11_g12720, Cc11_g15240, Cc11_g15560, Cc11_g16480

Cytokinesis (88):
Cc00_g03480 Cc00_g05870 Cc00_g09230 Cc00_g10510 Cc00_g17870 Cc00_g23180 Cc00_g23190 Cc00_g23200 Cc00_g29130 Cc00_g30340 Cc01_g02510 Cc01_g06730 Cc01_g08000 Cc01_g11360 Cc01_g11790 Cc01_g11870 Cc01_g15570 Cc01_g17210 Cc01_g17450 Cc02_g00380 Cc02_g02180 Cc02_g03820 Cc02_g03890 Cc02_g05440 Cc02_g08350
Cc02_g12720 Cc02_g12860 Cc02_g12870 Cc02_g18360 Cc02_g23890 Cc02_g25720 Cc02_g26810 Cc02_g36650 Cc02_g38680 Cc02_g39380 Cc02_g39390 Cc03_g00290 Cc03_g02140 Cc03_g02680 Cc03_g03360 Cc03_g04960 Cc03_g05770 Cc03_g07120 Cc03_g07140 Cc03_g07440 Cc03_g08140 Cc03_g12380 Cc03_g14980 Cc03_g16070 Cc04_g01950
Cc04_g03670 Cc04_g06870 Cc04_g07250 Cc04_g16970 Cc05_g06440 Cc05_g13160 Cc05_g14320 Cc05_g16230 Cc06_g01750 Cc06_g03780 Cc06_g10630 Cc06_g11750 Cc06_g12690 Cc07_g02670 Cc07_g04320 Cc07_g06430 Cc07_g21200 Cc08_g01500 Cc08_g01790 Cc08_g05350 Cc08_g13280 Cc08_g13550 Cc08_g15160 Cc08_g15440 Cc09_g02350
Cc09_g06300 Cc09_g06670 Cc09_g06680 Cc09_g06690 Cc09_g08230 Cc10_g08510 Cc11_g00320 Cc11_g03550 Cc11_g03560 Cc11_g07550 Cc11_g09690 Cc11_g10380 Cc11_g13900

Organellar DNA replication (25):
Cc06_g03620, Cc11_g08660, Cc04_g07640, Cc00_g10710, Cc06_g18230, Cc09_g07360, Cc02_g34550, Cc05_g13530, Cc09_g04950, Cc05_g15940, Cc10_g16130, Cc11_g13390, Cc00_g04830, Cc06_g11530, Cc01_g03590, Cc04_g02430, Cc03_g06420, Cc06_g19400, Cc01_g06260, Cc02_g32000, Cc10_g16120, Cc11_g07070, Cc05_g15360, Cc10_g16150, Cc11_g14830

Organelle division (35):
Cc02_g04310, Cc04_g08460, Cc06_g06180, Cc01_g08870, Cc10_g00320, Cc01_g16220, Cc01_g05680, Cc04_g10960, Cc04_g12430, Cc02_g02400, Cc04_g06820, Cc02_g20790, Cc05_g11210, Cc05_g09420, Cc01_g16230, Cc02_g18020, Cc09_g09460, Cc02_g37280, Cc02_g16880, Cc04_g06420, Cc08_g14820, Cc07_g08820, Cc11_g12470, Cc06_g18780, Cc10_g03250,
Cc02_g16890, Cc10_g02070, Cc02_g02390, Cc01_g19500, Cc08_g06690, Cc06_g05700, Cc06_g00650, Cc02_g01930, Cc11_g03340, Cc02_g21860

Germline development (19):
Cc00_g15670, Cc01_g06370, Cc01_g07960, Cc01_g14240, Cc02_g09200, Cc02_g23120, Cc02_g24840, Cc03_g01590, Cc03_g03310, Cc06_g01340, Cc06_g06910, Cc07_g05000, Cc07_g16880, Cc08_g12080, Cc08_g14090, Cc09_g01670, Cc10_g04030, Cc10_g05330, Cc10_g09210

MapMan bin: Cell cycle organisation
Identifier: 13
Child terms with annotated genes: Cell cycle organisation > cell cycle control (79); Cell cycle organisation > DNA replication (76); Cell cycle organisation > mitosis and meiosis (147); Cell cycle organisation > cytokinesis (88); Cell cycle organisation > organellar DNA replication (25); Cell cycle organisation > organelle division (35); Cell cycle organisation > germline development (19)
